# Starch and sucrose metabolism - Thermodesulfobium narugense
KEGG pathway tnr00500
Organism: Thermodesulfobium narugense (Prokaryotes > Bacteria > Thermodesulfobiota > Thermodesulfobium)
Genes are placed on KEGG's reference pathway by orthology. The organism may not use every step.
Only part of this genome's gene assignments is listed here.
Class: Metabolism > Carbohydrate metabolism

[Reactions]
  D-Glucose 1-phosphate => UDP-glucose. UTP + D-Glucose 1-phosphate <=> Diphosphate + UDP-glucose (R00289, EC 2.7.7.9). Catalysed by UTP--glucose-1-phosphate uridylyltransferase: Thena_1191.
  D-Glucose => D-Glucose 6-phosphate. ATP + D-Glucose <=> ADP + D-Glucose 6-phosphate (R00299, EC 2.7.1.2). Catalysed by glucokinase: Thena_1402.
  D-Glucose 6-phosphate <=> D-Fructose 6-phosphate (R00771, EC 5.3.1.9). Catalysed by glucose/mannose-6-phosphate isomerase: Thena_0759.
